Glycolate biosynthesis in Marisediminitalea lipolytica

Class: Organic acid metabolism. Proteins placed by automatic annotation (unreviewed entries).

Sub-pathway: glycolate from 2-phosphoglycolate
Step 1 of 1: phosphoglycolate phosphatase (EC 3.1.3.18). Genes: BFC17_19010 (A0A1E8FCL1)
  2-phosphoglycolate + H2O = glycolate + phosphate [RHEA:14369]
